Alanine and Aspartate Metabolism in Yaniella halotolerans DSM 15476
Subsystem of EMBL GEMs Yaniella halotolerans DSM 15476, a genome-scale metabolic model of Yaniella halotolerans DSM 15476. It holds 9 reactions and 11 genes.
The model file names no subsystems; reactions are grouped by the subsystem or pathway that their identifiers have in BiGG, VMH, KEGG or MetaCyc, so a group may be only a fragment of its pathway.

reaction | equation | compartment | EC | gene rule | PMID
ALAR: Alanine racemase | L-Alanine ⇌ D-Alanine | cytosol | 5.1.1.1 | WP_040895635.1 | -
DAAD: D-Amino acid dehydrogenase | D-Alanine + Flavin adenine dinucleotide oxidized + H2O → Flavin adenine dinucleotide reduced + Ammonium + Pyruvate | cytosol | 1.4.99.1 | WP_022869774.1 | -
ALATA_L: L-alanine transaminase | 2-Oxoglutarate + L-Alanine ⇌ L-Glutamate + Pyruvate | cytosol | 2.6.1.2 | WP_022871043.1 or WP_022871141.1 | -
ASPTA: Aspartate transaminase | 2-Oxoglutarate + L-Aspartate ⇌ L-Glutamate + Oxaloacetate | cytosol | 2.6.1.1 | WP_022870228.1 or WP_022871043.1 or WP_022871141.1 or WP_022871417.1 | -
ASPTA6: E L-alanine-alpha-keto acid aminotransferase | L-Alanine + Oxaloacetate ⇌ L-Aspartate + Pyruvate | cytosol | 2.6.1.12 | WP_022870584.1 | -
ASPO1: L-aspartate oxidase | L-Aspartate + H2O + O2 → Hydrogen peroxide + Ammonium + Oxaloacetate | cytosol | 1.4.3.2 | WP_022869289.1 | -
ASPT: L-aspartase | L-Aspartate → Fumarate + Ammonium | cytosol | 4.3.1.1 | WP_022869521.1 | -
ASADi: Aspartate semialdehyde dehydrogenase  irreversible | 4-Phospho-L-aspartate + H+ + Nicotinamide adenine dinucleotide phosphate - reduced → L-Aspartate 4-semialdehyde + Nicotinamide adenine dinucleotide phosphate + Phosphate | cytosol | 1.2.1.11 | WP_022871439.1 | -
ASNN: L-asparaginase | L-Asparagine + H2O → L-Aspartate + Ammonium | cytosol | 3.5.1.38 | WP_022869506.1 | -